RNA biosynthesis > RNA polymerase II-dependent transcription > transcription co-activation > MEDIATOR complex > tail module
Magnolia biondii, MapMan bin assignment (PLAZA 5.0)

Identifier: 15.3.4.4.3
Parent bin: RNA biosynthesis > RNA polymerase II-dependent transcription > transcription co-activation > MEDIATOR complex
Child terms with annotated genes: RNA biosynthesis > RNA polymerase II-dependent transcription > transcription co-activation > MEDIATOR complex > tail module > component MED2/MED29/MED32 (1); RNA biosynthesis > RNA polymerase II-dependent transcription > transcription co-activation > MEDIATOR complex > tail module > component MED3/MED27 (1); RNA biosynthesis > RNA polymerase II-dependent transcription > transcription co-activation > MEDIATOR complex > tail module > component MED5/MED24/MED33 (4); RNA biosynthesis > RNA polymerase II-dependent transcription > transcription co-activation > MEDIATOR complex > tail module > component MED15 (2); RNA biosynthesis > RNA polymerase II-dependent transcription > transcription co-activation > MEDIATOR complex > tail module > component MED16 (1)

RNA biosynthesis > RNA polymerase II-dependent transcription > transcription co-activation > MEDIATOR complex > tail module > component MED2/MED29/MED32 (1):
- MBI16_g37741_MAGBIO

RNA biosynthesis > RNA polymerase II-dependent transcription > transcription co-activation > MEDIATOR complex > tail module > component MED3/MED27 (1):
- MBI19_g09306_MAGBIO

RNA biosynthesis > RNA polymerase II-dependent transcription > transcription co-activation > MEDIATOR complex > tail module > component MED5/MED24/MED33 (4):
MBI03_g14058_MAGBIO, MBI03_g33876_MAGBIO, MBI03_g36854_MAGBIO, MBI17_g11997_MAGBIO

RNA biosynthesis > RNA polymerase II-dependent transcription > transcription co-activation > MEDIATOR complex > tail module > component MED15 (2):
- MBI12_g07473_MAGBIO
- MBI04_g25415_MAGBIO

RNA biosynthesis > RNA polymerase II-dependent transcription > transcription co-activation > MEDIATOR complex > tail module > component MED16 (1):
- MBI17_g03749_MAGBIO
